Organism: Staphylococcus pragensis. Proteins placed by automatic annotation (unreviewed entries).

Sub-pathway: betaine from betaine aldehyde
Step 1 of 1: betaine-aldehyde dehydrogenase (EC 1.2.1.8); choline dehydrogenase (EC 1.1.99.1). Genes: betA (E2558_09990, A0A4Z1BWC3)
  betaine aldehyde + NAD(+) + H2O = glycine betaine + NADH + 2 H(+) [RHEA:15305]
  choline + A = betaine aldehyde + AH2 [RHEA:17433]

Pathway: betaine biosynthesis via choline pathway (amine and polyamine biosynthesis) in Staphylococcus pragensis.
